S-adenosyl-L-methionine biosynthesis in Micromonospora mirobrigensis

Class: Amino-acid biosynthesis. Proteins placed by automatic annotation (unreviewed entries).

Sub-pathway: S-adenosyl-L-methionine from L-methionine
Step 1 of 1: methionine adenosyltransferase (EC 2.5.1.6). Genes: metK (GA0070564_105444, A0A1C4ZH77)
  L-methionine + ATP + H2O = S-adenosyl-L-methionine + phosphate + diphosphate [RHEA:21080]
